# Biosynthesis of various antibiotics - Exiguobacterium aurantiacum
KEGG pathway eaur00998
Organism: Exiguobacterium aurantiacum (Prokaryotes > Bacteria > Bacilli > Exiguobacterium)
Derived from the reference map by orthology, which does not show that the pathway is active here.
Class: Metabolism > Biosynthesis of other secondary metabolites

## Reactions
* Anthraniloyl-CoA => 2-Methylquinolin-4-ol. Anthraniloyl-CoA + 2 Malonyl-CoA <=> 2-Methylquinolin-4-ol + 3 CO2 + 3 CoA (R12049, EC 2.3.1.-). Catalysed by acyl carrier protein: acpP (NMQ00_09640).
* Kanosamine 6-phosphate => Kanosamine. Kanosamine 6-phosphate + H2O <=> Kanosamine + Orthophosphate (R10547, EC 3.1.3.92). Catalysed by kanosamine-6-phosphate phosphatase: NMQ00_01490.
